L-kynurenine degradation in Hymenobacter arizonensis

Class: Amino-acid degradation. Proteins placed by automatic annotation (unreviewed entries).

Sub-pathway: L-alanine and anthranilate from L-kynurenine
Step 1 of 1: kynureninase (EC 3.7.1.3). Genes: kynU (SAMN04515668_1665, A0A1I5X6E6)
  L-kynurenine + H2O = anthranilate + L-alanine + H(+) [RHEA:16813]
  3-hydroxy-L-kynurenine + H2O = 3-hydroxyanthranilate + L-alanine + H(+) [RHEA:25143]
